Glyoxylate cycle in Parahaliea maris

Class: Carbohydrate metabolism. Proteins placed by automatic annotation (unreviewed entries).

Sub-pathway: (S)-malate from isocitrate
Step 2 of 2: malate synthase (EC 2.3.3.9). Genes: glcB (FV139_02090, A0A5C9A852)
  glyoxylate + acetyl-CoA + H2O = (S)-malate + CoA + H(+) [RHEA:18181]
